Menaquinone biosynthesis in Halorhodospira halophila SL1

Class: Quinol/quinone metabolism. Proteins placed by automatic annotation (unreviewed entries).

Sub-pathway: menaquinol from 1,4-dihydroxy-2-naphthoate
Step 1 of 2: 1,4-dihydroxy-2-naphthoate polyprenyltransferase (EC 2.5.1.74). Genes: menA (Hhal_1173, A1WW86)
  an all-trans-polyprenyl diphosphate + 1,4-dihydroxy-2-naphthoate + H(+) = a 2-demethylmenaquinol + CO2 + diphosphate [RHEA:26478]
Step 2 of 2: demethylmenaquinone methyltransferase (EC 2.1.1.163); 2-methoxy-6-polyprenyl-1,4-benzoquinol methylase (EC 2.1.1.201). Genes: ubiE (Hhal_1205, A1WWB8)
  a 2-demethylmenaquinol + S-adenosyl-L-methionine = a menaquinol + S-adenosyl-L-homocysteine + H(+) [RHEA:42640]
  a 2-methoxy-6-(all-trans-polyprenyl)benzene-1,4-diol + S-adenosyl-L-methionine = a 5-methoxy-2-methyl-3-(all-trans-polyprenyl)benzene-1,4-diol + S-adenosyl-L-homocysteine + H(+) [RHEA:28286]

Not placed at a step:
Member: 2-succinyl-6-hydroxy-2,4-cyclohexadiene-1-carboxylate synthase (EC 4.2.99.20). Genes: menH (Hhal_1128, A1WW42)
  5-enolpyruvoyl-6-hydroxy-2-succinyl-cyclohex-3-ene-1-carboxylate = (1R,6R)-6-hydroxy-2-succinyl-cyclohexa-2,4-diene-1-carboxylate + pyruvate [RHEA:25597]
Member: 1,4-dihydroxy-2-naphthoyl-CoA synthase (EC 4.1.3.36). Genes: menB (Hhal_1129, A1WW43)
  2-succinylbenzoyl-CoA + H(+) = 1,4-dihydroxy-2-naphthoyl-CoA + H2O [RHEA:26562]
